Metabolic network seed_Seed272560_3 of Burkholderia pseudomallei (strain K96243): one group of reactions.

- L-ornithine ammonia-lyase (cyclizing; L-proline-forming) (rxn00471): L-ornithine => L-proline + NH4(+) [cytoplasm]. Genes: peg.879
- D-serine ammonia-lyase (rxn00166): D-serine => pyruvate + NH4(+) [cytoplasm]. Genes: peg.2063
- L-threonine ammonia-lyase (2-oxobutanoate-forming) (rxn00737): L-threonine => 2-oxobutanoate + NH4(+) [cytoplasm]. Genes: peg.1262 or peg.2375 or peg.4219
- L-Aspartate-4-semialdehyde hydro-lyase (adding pyruvate and cyclizing) (rxn01644): pyruvate + L-aspartate 4-semialdehyde => H(+) + (S)-2,3-dihydrodipicolinate + 2 H2O [cytoplasm]. Genes: peg.2790 or peg.3309 or peg.4536
- 2-(Nomega-L-arginino)succinate arginine-lyase (fumarate-forming) (rxn00802): H(+) + fumarate + L-arginine <=> Argininosuccinic acid [cytoplasm]. Genes: peg.2514 or peg.3139 or peg.4451 or peg.4731 or peg.4736
- L-serine ammonia-lyase (rxn00165): L-serine => pyruvate + NH4(+) [cytoplasm]. Genes: peg.1397 or peg.5212
- R04558 (rxn03135): 5-[(5-phospho-1-deoxy-D-ribulos-1-ylimino)methylamino]-1-(5-phospho-beta-D-ribosyl)imidazole-4-carboxamide + L-glutamine => 5-amino-1-(5-phospho-beta-D-ribosyl)imidazole-4-carboxamide + D-erythro-1-(imidazol-4-yl)glycerol 3-phosphate + H(+) + L-glutamate [cytoplasm]. Genes: peg.5205 and peg.5238
- 1-(5'-Phosphoribosyl)-5-amino-4-(N-succinocarboxamide)-imidazole AMP-lyase (rxn03136): 5-amino-1-(5-phospho-beta-D-ribosyl)imidazole-4-carboxamide + fumarate <=> (2S)-2-[5-amino-1-(5-phospho-beta-D-ribosyl)imidazole-4-carboxamido]succinate [cytoplasm]. Genes: peg.5270
- N6-(1,2-dicarboxyethyl)AMP AMP-lyase (fumarate-forming) (rxn00800): N6-(1,2-Dicarboxyethyl)-AMP <=> AMP + 4 H(+) + fumarate [cytoplasm]. Genes: peg.5270
- L-histidine ammonia-lyase (urocanate-forming) (rxn00867): L-histidine => trans-urocanate + NH4(+) [cytoplasm]. Genes: peg.4320
- ethanolamine ammonia-lyase (acetaldehyde-forming) (rxn00539): ethanolamine => NH4(+) + acetaldehyde [cytoplasm]. Genes: peg.5219 and peg.5220

Group: Lyases: carbon-nitrogen lyases (EC 4.3)
